Peptidoglycan biosynthesis in Chryseobacterium limigenitum

Class: Cell wall biogenesis. Proteins placed by automatic annotation (unreviewed entries).

Member: D-alanine--D-alanine ligase (EC 6.3.2.4). Genes: ddl (SAMN05216324_11662, A0A1K2IVD7)
  2 D-alanine + ATP = D-alanyl-D-alanine + ADP + phosphate + H(+) [RHEA:11224]
Member: UDP-N-acetylmuramate dehydrogenase (EC 1.3.1.98). Genes: murB (SAMN05216324_12010, A0A1K2IVQ3)
  UDP-N-acetyl-alpha-D-muramate + NADP(+) = UDP-N-acetyl-3-O-(1-carboxyvinyl)-alpha-D-glucosamine + NADPH + H(+) [RHEA:12248]
Member: glutamate racemase (EC 5.1.1.3). Genes: murI (SAMN05216324_11657, A0A1K2IWK7)
  L-glutamate = D-glutamate [RHEA:12813]
Member: UDP-N-acetylmuramoyl-L-alanine--D-glutamate ligase (EC 6.3.2.9). Genes: murD (SAMN05216324_105172, A0A1K2IMH2)
  UDP-N-acetyl-alpha-D-muramoyl-L-alanine + D-glutamate + ATP = UDP-N-acetyl-alpha-D-muramoyl-L-alanyl-D-glutamate + ADP + phosphate + H(+) [RHEA:16429]
Member: UDP-N-acetylglucosamine 1-carboxyvinyltransferase (EC 2.5.1.7). Genes: murA (SAMN05216324_1474, A0A1K2IZD5)
  phosphoenolpyruvate + UDP-N-acetyl-alpha-D-glucosamine = UDP-N-acetyl-3-O-(1-carboxyvinyl)-alpha-D-glucosamine + phosphate [RHEA:18681]
Member: UDP-N-acetylmuramate--L-alanine ligase (EC 6.3.2.8). Genes: murC (SAMN05216324_105175, A0A1K2IPN5)
  UDP-N-acetyl-alpha-D-muramate + L-alanine + ATP = UDP-N-acetyl-alpha-D-muramoyl-L-alanine + ADP + phosphate + H(+) [RHEA:23372]
Member: UDP-N-acetylmuramoyl-L-alanyl-D-glutamate--2,6-diaminopimelate ligase (EC 6.3.2.13). Genes: murE (SAMN05216324_105170, A0A1K2IMP7)
  UDP-N-acetyl-alpha-D-muramoyl-L-alanyl-D-glutamate + meso-2,6-diaminopimelate + ATP = UDP-N-acetyl-alpha-D-muramoyl-L-alanyl-gamma-D-glutamyl-meso-2,6-diaminopimelate + ADP + phosphate + H(+) [RHEA:23676]
Member: peptidoglycan glycosyltransferase (EC 2.4.99.28). Genes: mtgA (SAMN05216324_111135, A0A1K2IT91)
  [GlcNAc-(1->4)-Mur2Ac(oyl-L-Ala-gamma-D-Glu-L-Lys-D-Ala-D-Ala)](n)-di-trans,octa-cis-undecaprenyl diphosphate + beta-D-GlcNAc-(1->4)-Mur2Ac(oyl-L-Ala-gamma-D-Glu-L-Lys-D-Ala-D-Ala)-di-trans,octa-cis-undecaprenyl diphosphate = [GlcNAc-(1->4)-Mur2Ac(oyl-L-Ala-gamma-D-Glu-L-Lys-D-Ala-D-Ala)](n+1)-di-trans,octa-cis-undecaprenyl diphosphate + di-trans,octa-cis-undecaprenyl diphosphate + H(+) [RHEA:23708]
Member: UDP-N-acetylmuramoyl-tripeptide--D-alanyl-D-alanine ligase (EC 6.3.2.10). Genes: murF (SAMN05216324_10784, A0A1K2IQC4)
  D-alanyl-D-alanine + UDP-N-acetyl-alpha-D-muramoyl-L-alanyl-gamma-D-glutamyl-meso-2,6-diaminopimelate + ATP = UDP-N-acetyl-alpha-D-muramoyl-L-alanyl-gamma-D-glutamyl-meso-2,6-diaminopimeloyl-D-alanyl-D-alanine + ADP + phosphate + H(+) [RHEA:28374]
Member: phospho-N-acetylmuramoyl-pentapeptide-transferase (EC 2.7.8.13). Genes: mraY (SAMN05216324_105171, A0A1K2IMI6)
  UDP-N-acetyl-alpha-D-muramoyl-L-alanyl-gamma-D-glutamyl-meso-2,6-diaminopimeloyl-D-alanyl-D-alanine + di-trans,octa-cis-undecaprenyl phosphate = di-trans,octa-cis-undecaprenyl diphospho-N-acetyl-alpha-D-muramoyl-L-alanyl-D-glutamyl-meso-2,6-diaminopimeloyl-D-alanyl-D-alanine + UMP [RHEA:28386]
Member: undecaprenyldiphospho-muramoylpentapeptide beta-N-acetylglucosaminyltransferase (EC 2.4.1.227). Genes: murG (SAMN05216324_105174, A0A1K2IN72)
  di-trans,octa-cis-undecaprenyl diphospho-N-acetyl-alpha-D-muramoyl-L-alanyl-D-glutamyl-meso-2,6-diaminopimeloyl-D-alanyl-D-alanine + UDP-N-acetyl-alpha-D-glucosamine = di-trans,octa-cis-undecaprenyl diphospho-[N-acetyl-alpha-D-glucosaminyl-(1->4)]-N-acetyl-alpha-D-muramoyl-L-alanyl-D-glutamyl-meso-2,6-diaminopimeloyl-D-alanyl-D-alanine + UDP + H(+) [RHEA:31227]
Other members. Genes: SAMN05216324_103254 (A0A1K2IJ00), SAMN05216324_1236 (A0A1K2IWI0)
